AGORA2 Microvirga massiliensis JC119: Sulfur metabolism
Organism: Microvirga massiliensis JC119
4 reactions and 14 genes.
Reactions are grouped by the subsystem they have in other AGORA2 strains.

reaction | equation | compartment | EC | gene rule | PMID
Sulfate adenyltransferase | ATP + GTP + H2O + sulfate -> 5-adenylyl sulfate(2-) + GDP + phosphate + Diphosphate | cytoplasm | 2.7.7.4 | (BN1233_RS38495 or BN1233_RS11185) and BN1233_RS38500 | -
sulfite reductase (NADPH2) | 3 H2O + Hydrogen sulfide + 3 NADP+ <-> 5 H+ + 3 NADPH + Sulfite | cytoplasm | 1.8.2.2 | BN1233_RS38415 and BN1233_RS38420 | -
AMP,sulfite:thioredoxin-disulfide oxidoreductase(adenosine-5-phosphosulfate-forming) | H2O + Phosphoadenosine phosphosulfate + Reduced thioredoxin -> AMP + 2 H+ + phosphate + Sulfite + Oxidized thioredoxin | cytoplasm | 1.8.4.10 | BN1233_RS11180 and BN1233_RS11180 | -
Thioredoxin reductase (EC 1.8.1.9) | H+ + NADPH + Oxidized thioredoxin <-> NADP+ + Reduced thioredoxin | cytoplasm | 1.8.1.9 | BN1233_RS06605 or BN1233_RS35095 or BN1233_RS06610 or BN1233_RS45065 or BN1233_RS10335 or BN1233_RS37685 or BN1233_RS03235 or BN1233_RS21490 | -

Genes: BN1233_RS11180, BN1233_RS38495, BN1233_RS11185, BN1233_RS38500, BN1233_RS38415, BN1233_RS38420, BN1233_RS06605, BN1233_RS35095, BN1233_RS06610, BN1233_RS45065, BN1233_RS10335, BN1233_RS37685, BN1233_RS03235, BN1233_RS21490